NAD biosynthesis in Gallionella capsiferriformans ES-2

Genome GCF_000145255.1 (Betaproteobacteria); 6 of 9 orthologous groups present.

- NadB, Aspartate oxidase (COG0029; EC 1.4.3.16): GALF_RS05935 (WP_190274100.1, 540 aa)
  L-aspartate + O2 = iminosuccinate + H2O2
- NadA, Quinolinate synthase (COG0379; EC 2.5.1.72): GALF_RS12265 (WP_013294379.1, 358 aa)
  iminosuccinate + dihydroxyacetone phosphate = quinolinate + phosphate + 2 H2O + H(+)
- NadC, Nicotinate-nucleotide pyrophosphorylase (COG0157; EC 2.4.2.19): GALF_RS09060 (WP_013293754.1, 277 aa)
  nicotinate beta-D-ribonucleotide + CO2 + diphosphate = quinolinate + 5-phospho-alpha-D-ribose 1-diphosphate + 2 H(+)
- NadD, Nicotinate mononucleotide adenylyltransferase (COG1057; EC 2.7.7.18): GALF_RS13320 (WP_013294587.1, 217 aa)
  nicotinate beta-D-ribonucleotide + ATP + H(+) = deamido-NAD(+) + diphosphate
- NadE, NAD+ synthase (COG0171; EC 6.3.1.5): GALF_RS06305 (WP_013293225.1, 534 aa)
  deamido-NAD(+) + NH4(+) + ATP = AMP + diphosphate + NAD(+) + H(+)
- PncC, Nicotinamide mononucleotide deamidase (COG1546; EC 3.5.1.42): GALF_RS02570 (WP_013292494.1, 163 aa)
  beta-nicotinamide D-ribonucleotide + H2O = nicotinate beta-D-ribonucleotide + NH4(+)
Not found in this genome: PncB (COG1488), NadR (COG1056), NadR3 (COG3172)
